Pathway: Cell cycle - Cariama cristata (Red-legged seriema)
KEGG pathway ccri04110
Organism: Cariama cristata (Red-legged seriema) (Eukaryotes > Animals > Birds > Cariamiformes)
Derived from the reference map by orthology, which does not show that the pathway is active here.
Class: Cellular Processes > Cell growth and death

Mitotic cell cycle progression is accomplished through a reproducible sequence of events, DNA replication (S phase) and mitosis (M phase) separated temporally by gaps known as G1 and G2 phases. Cyclin-dependent kinases (CDKs) are key regulatory enzymes, each consisting of a catalytic CDK subunit and an activating cyclin subunit. CDKs regulate the cell's progression through the phases of the cell cycle by modulating the activity of key substrates. Downstream targets of CDKs include transcription factor E2F and its regulator Rb. Precise activation and inactivation of CDKs at specific points in the cell cycle are required for orderly cell division. Cyclin-CDK inhibitors (CKIs), such as p16Ink4a, p15Ink4b, p27Kip1, and p21Cip1, are involved in the negative regulation of CDK activities, thus providing a pathway through which the cell cycle is negatively regulated. Eukaryotic cells respond to DNA damage by activating signaling pathways that promote cell cycle arrest and DNA repair. In response to DNA damage, the checkpoint kinase ATM phosphorylates and activates Chk2, which in turn directly phosphorylates and activates p53 tumor suppressor protein. p53 and its transcriptional targets play an important role in both G1 and G2 checkpoints. ATR-Chk1-mediated protein degradation of Cdc25A protein phosphatase is also a mechanism conferring intra-S-phase checkpoint activation.

Interactions and regulation (reference wiring, genes placed by orthology):
- GSK3B inhibits CCND1/CCND3 by phosphorylation.
- The complex of SMAD4 + SMAD2/SMAD3 induces expression of 104160286 [CDKN1A]/104166109 [CDKN1A].
- 104160286 [CDKN1A]/104166109 [CDKN1A] inhibits the complex of 104161838 [CDK6]/104163680 [CDK6] + CCND1/CCND3, CCNE1/CCNE2 and CCNA1/CCNA2.
- The complex of 104161838 [CDK6]/104163680 [CDK6] + CCND1/CCND3 inhibits RBL1/RBL2 and RB1 by phosphorylation.
- RBL1/RBL2 dissociates from the complex of TFDP1/TFDP2 + E2F5/E2F4.
- RB1 dissociates from the complex of TFDP1/TFDP2 + 104165193 [transcription factor E2F3].
- The complex of TFDP1/TFDP2 + 104165193 [transcription factor E2F3] induces expression of CCNE1/CCNE2.
- CCNE1/CCNE2 inhibits CDKN1B and RB1 by phosphorylation.
- CDKN1B binds the complex of 104161838 [CDK6]/104163680 [CDK6] + CCND1/CCND3.
- CDKN1B inhibits CCNA1/CCNA2.
- CCNA1/CCNA2 inhibits RB1, 104165193 [transcription factor E2F3] and FZR1 by phosphorylation.
- TGFB3/104167513 [TGFB2] indirectly activates SMAD2/SMAD3.
- The complex of SKP1/104168370 [CUL1] + 104167997 [SKP2] inhibits CDKN1B and 104160286 [CDKN1A]/104166109 [CDKN1A] by ubiquitination.
- MDM2 inhibits RB1.
- ATM/ATR activates CHEK2 by phosphorylation.
- CHEK2 inhibits CDC25A by phosphorylation.
- CDC25A activates 104161838 [CDK6]/104163680 [CDK6] and CDK1 by dephosphorylation.
- CDKN2C inhibits the complex of 104161838 [CDK6]/104163680 [CDK6] + CCND1/CCND3.
- GADD45G activates PCNA.
- GADD45G inhibits CCNB1/CCNB2.
- PCNA inhibits the complex of 104161838 [CDK6]/104163680 [CDK6] + CCND1/CCND3.
- BUB1 binds BUB3.
- The complex of BUB1B + MAD2L1/MAD2L2 + BUB3 inhibits ANAPC1 group (ANAPC1, ANAPC2, CDC27, ANAPC4, ANAPC5, CDC16, ANAPC7, CDC23, ANAPC10, ANAPC13, ANAPC16).
- The complex of CDC20 + ANAPC1 group inhibits PTTG1 by ubiquitination.
- The complex of CDC20 + ANAPC1 group indirectly activates the complex of FZR1 + ANAPC1 group.
- The complex of FZR1 + ANAPC1 group inhibits PLK1 by ubiquitination.
- The complex of CDK7 + CCNH activates CDK1 by phosphorylation.
- The complex of CDK1 + CCNA1/CCNA2 phosphorylates RB1.
- The complex of CDK1 + CCNB1/CCNB2 activates PLK1 by phosphorylation.
- The complex of SKP1/104168370 [CUL1] + 104167997 [SKP2] inhibits CCNE1/CCNE2 by ubiquitination.
- ABL1 binds RB1.
- HDAC2/HDAC1 binds RB1.
- WEE1/WEE2 inhibits CDK1 by phosphorylation.
- 104160286 [CDKN1A]/104166109 [CDKN1A] indirectly inhibits FBXO5.
- The complex of FBXO5 + ANAPC1 group inhibits FZR1.
- CDC14A activates the complex of FZR1 + ANAPC1 group by dephosphorylation.

Genes:
- CCND1 (104156601): G1/S-specific cyclin-D1 [K04503]
- CCND3 (104161835): G1/S-specific cyclin-D3 [K10152]
- 104161838: cyclin-dependent kinase 6-like [K02091; EC 2.7.11.22]
- 104163680: cyclin-dependent kinase 6 [K02091; EC 2.7.11.22]
- RB1 (104155081): retinoblastoma-associated protein [K06618]
- RBL1 (104155200): retinoblastoma-like protein 1 [K04681]
- RBL2 (104162668): retinoblastoma-like protein 2 [K16332]
- ABL1 (104158789): tyrosine-protein kinase ABL1 isoform X1 [K06619; EC 2.7.10.2]
- HDAC2 (104161298): histone deacetylase 2 [K06067; EC 3.5.1.98]
- HDAC1 (104155734): histone deacetylase 1 [K06067; EC 3.5.1.98]
- 104165193: transcription factor E2F3-like [K06620]
- E2F5 (104156320): LOW QUALITY PROTEIN: transcription factor E2F5 [K04682]
- E2F4 (104164114): transcription factor E2F4 [K04682]
- TFDP1 (104168471): transcription factor Dp-1 [K04683]
- TFDP2 (104166038): transcription factor Dp-2 isoform X1 [K09392]
- GSK3B (104168294): glycogen synthase kinase-3 beta [K03083; EC 2.7.11.26]
- 104167513: transforming growth factor beta-2-like [K13376]
- TGFB3 (104166693): transforming growth factor beta-3 [K13377]
- SMAD2 (104157677): mothers against decapentaplegic homolog 2 [K04500]
- SMAD3 (104168596): mothers against decapentaplegic homolog 3 isoform X1 [K23605]
- SMAD4 (104162095): mothers against decapentaplegic homolog 4 [K04501]
- ZBTB17 (104162204): zinc finger and BTB domain-containing protein 17 [K10500]
- CDKN2C (104166408): cyclin-dependent kinase 4 inhibitor C [K06622]
- CDKN1B (104156816): LOW QUALITY PROTEIN: cyclin-dependent kinase inhibitor 1B [K06624]
- 104160286: cyclin-dependent kinase inhibitor 1-like [K06625]
- 104166109: cyclin-dependent kinase inhibitor 1-like [K06625]
- CCNE1 (104155667): G1/S-specific cyclin-E1 [K06626]
- CCNE2 (104155347): G1/S-specific cyclin-E2 [K06626]
- SKP1 (104156375): S-phase kinase-associated protein 1 [K03094]
- 104168370: cullin-1 [K03347]
- 104167997: S-phase kinase-associated protein 2-like [K03875]
- CCNA1 (104155809): cyclin-A1 [K06627]
- CCNA2 (104162162): cyclin-A2 [K06627]
- CDT1 (104169547): LOW QUALITY PROTEIN: DNA replication factor Cdt1 [K10727]
- ORC1 (104159612): origin recognition complex subunit 1 [K02603]
- ORC2 (104159160): origin recognition complex subunit 2 [K02604]
- ORC3 (104165900): origin recognition complex subunit 3 isoform X1 [K02605]
- ORC4 (104160328): origin recognition complex subunit 4 [K02606]
- ORC5 (104167330): origin recognition complex subunit 5 [K02607]
- ORC6 (104166607): origin recognition complex subunit 6 [K02608]
- MCM2 (104163131): DNA replication licensing factor MCM2 [K02540; EC 5.6.2.3]
- MCM3 (104161245): DNA replication licensing factor MCM3 [K02541; EC 5.6.2.3]
- MCM4 (104158727): DNA replication licensing factor MCM4 [K02212; EC 5.6.2.3]
- MCM5 (104166860): LOW QUALITY PROTEIN: DNA replication licensing factor MCM5 [K02209; EC 5.6.2.3]
- MCM6 (104157658): DNA replication licensing factor MCM6 [K02542; EC 5.6.2.3]
- CDC45 (104168070): cell division control protein 45 homolog [K06628]
- TICRR (104168900): treslin [K26117]
- MTBP (104165795): mdm2-binding protein [K26116]
- CDC7 (104163329): cell division cycle 7-related protein kinase [K02214; EC 2.7.11.1]
- 104159527: protein DBF4 homolog A-like [K06629]
- CDK1 (104164642): cyclin-dependent kinase 1 isoform X1 [K02087; EC 2.7.11.22, 2.7.11.23]
- CCNB1 (104154952): G2/mitotic-specific cyclin-B1 [K05868]
- CCNB2 (104155495): G2/mitotic-specific cyclin-B2 [K21770]
- YWHAQ (104166409): 14-3-3 protein theta [K16197]
- YWHAB (104156305): 14-3-3 protein beta/alpha [K16197]
- YWHAZ (104167818): 14-3-3 protein zeta/delta [K16197]
- YWHAE (104168637): 14-3-3 protein epsilon isoform X1 [K06630]
- YWHAH (104157250): 14-3-3 protein eta [K16198]
- YWHAG (104163949): 14-3-3 protein gamma [K16198]
- PLK1 (104155649): serine/threonine-protein kinase PLK1 [K06631; EC 2.7.11.21]
- WEE1 (104161580): wee1-like protein kinase [K06632; EC 2.7.11.1]
- WEE2 (104168099): wee1-like protein kinase 2 [K06632; EC 2.7.11.1]
- CCNH (104168160): cyclin-H [K06634]
- CDK7 (104155430): cyclin-dependent kinase 7 [K02202; EC 2.7.11.22, 2.7.11.23]
- ANAPC1 (104164648): LOW QUALITY PROTEIN: anaphase-promoting complex subunit 1 [K03348]
- ANAPC2 (104162071): anaphase-promoting complex subunit 2 [K03349]
- CDC27 (104164561): LOW QUALITY PROTEIN: cell division cycle protein 27 homolog [K03350]
- ANAPC4 (104162277): anaphase-promoting complex subunit 4 isoform X1 [K03351]
- ANAPC5 (104162304): anaphase-promoting complex subunit 5 isoform X1 [K03352]
- CDC16 (104155008): cell division cycle protein 16 homolog [K03353]
- ANAPC7 (104166170): anaphase-promoting complex subunit 7 [K03354]
- CDC23 (104162492): cell division cycle protein 23 homolog [K03355]
- ANAPC10 (104165189): anaphase-promoting complex subunit 10 [K03357]
- ANAPC13 (104156839): anaphase-promoting complex subunit 13 [K12456]
- ANAPC16 (104169619): anaphase-promoting complex subunit 16 isoform X1 [K25229]
- CDC20 (104155074): cell division cycle protein 20 homolog [K03363]
- PTTG1 (104154455): securin [K06635]
- SMC1B (104167121): structural maintenance of chromosomes protein 1B [K06636]
- SMC3 (104160085): structural maintenance of chromosomes protein 3 [K06669]
- RAD21 (104154830): double-strand-break repair protein rad21 homolog [K06670]
- STAG2 (104161464): LOW QUALITY PROTEIN: cohesin subunit SA-2 [K06671]
- STAG1 (104161852): cohesin subunit SA-1 [K06671]
- 104155795: cohesin subunit SA-2-like [K06671]
- ATRX (104165480): transcriptional regulator ATRX [K10779]
- DDX11 (104168882): probable ATP-dependent RNA helicase DDX11 [K11273; EC 5.6.2.7]
- NIPBL (104165183): LOW QUALITY PROTEIN: nipped-B-like protein [K06672]
- MAU2 (104161209): MAU2 chromatid cohesion factor homolog [K11266]
- HDAC8 (104162543): histone deacetylase 8 [K11405; EC 3.5.1.98]
- ESCO1 (104157648): N-acetyltransferase ESCO1 [K11268; EC 2.3.1.-]
- ESCO2 (104160526): N-acetyltransferase ESCO2 [K11268; EC 2.3.1.-]
- PDS5A (104158321): sister chromatid cohesion protein PDS5 homolog A [K11267]
- WAPL (104161772): wings apart-like protein homolog [K25163]
- SGO1 (104157216): shugoshin-like 1 [K11580]
- 104157855: serine/threonine-protein phosphatase 2A catalytic subunit beta isoform [K04382; EC 3.1.3.16]
- 104156436: serine/threonine-protein phosphatase 2A catalytic subunit beta isoform-like [K04382; EC 3.1.3.16]
- PPP2R5E (104162502): serine/threonine-protein phosphatase 2A 56 kDa regulatory subunit epsilon isoform isoform X1 [K11584]
- PPP2R5D (104166869): serine/threonine-protein phosphatase 2A 56 kDa regulatory subunit delta isoform [K11584]
- PPP2R5C (104167203): serine/threonine-protein phosphatase 2A 56 kDa regulatory subunit gamma isoform [K11584]
- PPP2R5A (104155222): serine/threonine-protein phosphatase 2A 56 kDa regulatory subunit alpha isoform [K11584]
- NDC80 (104157963): kinetochore protein NDC80 homolog [K11547]
- KNL1 (104156775): protein CASC5 [K11542]
- 104163507: dual specificity protein kinase TTK-like [K08866; EC 2.7.12.1]
- MAD2L1 (104162549): mitotic spindle assembly checkpoint protein MAD2A [K02537]
- MAD2L2 (104155914): mitotic spindle assembly checkpoint protein MAD2B [K13728]
- BUB1B (104169667): mitotic checkpoint serine/threonine-protein kinase BUB1 beta [K06637; EC 2.7.11.1]
- BUB3 (104162019): mitotic checkpoint protein BUB3 [K02180]
- BUB1 (104162042): mitotic checkpoint serine/threonine-protein kinase BUB1 [K02178; EC 2.7.11.1]
- TRIP13 (104156143): pachytene checkpoint protein 2 homolog [K22399]
- MAD2L1BP (104164845): MAD2L1-binding protein [K26093]
- FZR1 (104161854): fizzy-related protein homolog isoform X1 [K03364]
- FBXO5 (104155571): F-box only protein 5 [K10292]
- CDC14A (104154664): dual specificity protein phosphatase CDC14A [K06639; EC 3.1.3.16, 3.1.3.48]
- 104168524: LOW QUALITY PROTEIN: CREB-binding protein-like [K04498; EC 2.3.1.48]
- PRKDC (104163073): DNA-dependent protein kinase catalytic subunit [K06642; EC 2.7.11.1]
- ATR (104160953): LOW QUALITY PROTEIN: serine/threonine-protein kinase ATR [K06640; EC 2.7.11.1]
- ATM (104161696): LOW QUALITY PROTEIN: serine-protein kinase ATM [K04728; EC 2.7.11.1]
- MDM2 (104168815): E3 ubiquitin-protein ligase Mdm2 isoform X1 [K06643; EC 2.3.2.27]
- GADD45G (104158575): growth arrest and DNA damage-inducible protein GADD45 gamma [K04402]
- PCNA (104156298): proliferating cell nuclear antigen [K04802]
- CHEK2 (104155061): serine/threonine-protein kinase Chk2 [K06641; EC 2.7.11.1]
- CDC25A (104160309): M-phase inducer phosphatase 1 [K06645; EC 3.1.3.48]
